MapMan bin: Vesicle trafficking > endocytic trafficking > ubiquitylated cargo adaptation > cargo deubiquitination > deubiquitinase (AMSH)
Species: Calamus simplicifolius
Database: MapMan bin assignment (PLAZA 5.0)
Identifier: 22.4.3.2.1
Parent bin: Vesicle trafficking > endocytic trafficking > ubiquitylated cargo adaptation > cargo deubiquitination

Genes assigned to this bin (7):
CALSI_Maker00017975, CALSI_Maker00048683, CALSI_Maker00006765, CALSI_Maker00017971, CALSI_Maker00027254, CALSI_Maker00050925, CALSI_Maker00000913
